AGORA2 Proteus vulgaris NCTC401: Nucleotide interconversion
Organism: Proteus vulgaris NCTC401
66 reactions and 42 genes.
Reactions are grouped by the subsystem they have in other AGORA2 strains.

1. 2,3-Cyclic UMP 3-nucleotidohydrolase (23PDE2), EC 3.1.4.16
   2,3-cyclic UMP(1-) + H2O => 3-UMP(2-) + H+  (cytoplasm)
   Genes: Proteus_vulgaris_NCTC401__.RAST.CDS.2301

2. 2,3-Cyclic CMP 3-nucleotidohydrolase (23PDE4), EC 3.1.4.16
   2,3-Cyclic CMP + H2O => 3-cmp + H+  (cytoplasm)
   Genes: Proteus_vulgaris_NCTC401__.RAST.CDS.2301

3. 2,3-Cyclic AMP 3-nucleotidohydrolase (23PDE7), EC 3.1.4.16
   2,3-Cyclic AMP + H2O => 3-AMP(2-) + H+  (cytoplasm)
   Genes: Proteus_vulgaris_NCTC401__.RAST.CDS.2301

4. 2,3-Cyclic GMP 3-nucleotidohydrolase (23PDE9), EC 3.1.4.16
   2,3-Cyclic GMP + H2O => 3-GMP + H+  (cytoplasm)
   Genes: Proteus_vulgaris_NCTC401__.RAST.CDS.2301

5. Adenylate Kinase (ADK1), EC 2.7.4.3
   AMP + ATP <=> 2 ADP  (cytoplasm)
   Genes: Proteus_vulgaris_NCTC401__.RAST.CDS.1476

6. Adenylate Cyclase (ADNCYC), EC 4.6.1.1
   ATP => 3,5-cyclic AMP(1-) + Diphosphate  (cytoplasm)
   Genes: Proteus_vulgaris_NCTC401__.RAST.CDS.446 or Proteus_vulgaris_NCTC401__.RAST.CDS.1697 or Proteus_vulgaris_NCTC401__.RAST.CDS.2719 or Proteus_vulgaris_NCTC401__.RAST.CDS.1697 or Proteus_vulgaris_NCTC401__.RAST.CDS.446 or Proteus_vulgaris_NCTC401__.RAST.CDS.2719

7. ADPribose Diphosphatase (ADPRDP), EC 3.6.1.13
   ADPribose + H2O => AMP + 2 H+ + alpha-D-Ribose 5-phosphate  (cytoplasm)
   Genes: Proteus_vulgaris_NCTC401__.RAST.CDS.1684

8. Adenylosuccinate Synthase (ADSS), EC 6.3.4.4
   L-aspartate + GTP + IMP => N6-(1,2-Dicarboxyethyl)-AMP + GDP + 2 H+ + phosphate  (cytoplasm)
   Genes: Proteus_vulgaris_NCTC401__.RAST.CDS.410

9. AMP nucleosidase (AMPN), EC 3.2.2.4
   AMP + H2O => Adenine + alpha-D-Ribose 5-phosphate  (cytoplasm)
   Genes: Proteus_vulgaris_NCTC401__.RAST.CDS.3063

10. Purine-Nucleoside Phosphorylase (Adenosine) (PUNP1), EC 2.4.2.1
   Adenosine + phosphate <=> Adenine + alpha-D-Ribose 1-phosphate  (cytoplasm)
   Genes: Proteus_vulgaris_NCTC401__.RAST.CDS.2078 or Proteus_vulgaris_NCTC401__.RAST.CDS.1772

11. Purine-Nucleoside Phosphorylase (Xanthosine) (PUNP7), EC 2.4.2.-, 2.4.2.1
   phosphate + xanthosine <=> alpha-D-Ribose 1-phosphate + Xanthine  (cytoplasm)
   Genes: Proteus_vulgaris_NCTC401__.RAST.CDS.1772 or Proteus_vulgaris_NCTC401__.RAST.CDS.2078

12. Ap4A hydrolase (AP4AH), EC 3.6.1.41
   P(1),P(4)-bis(5-adenosyl) tetraphosphate(4-) + H2O => 2 ADP + 2 H+  (cytoplasm)
   Genes: Proteus_vulgaris_NCTC401__.RAST.CDS.1671

13. 3, 5-Bisphosphate Nucleotidase (BPNT), EC 3.1.3.7, 3.1.3.97
   H2O + adenosine 3,5-bismonophosphate(4-) => AMP + phosphate  (cytoplasm)
   Genes: Proteus_vulgaris_NCTC401__.RAST.CDS.389

14. ATPcytidine 5-Phosphotransferase (CYTDK1), EC 2.7.1.213, 2.7.1.48
   ATP + Cytidine => ADP + CMP + H+  (cytoplasm)
   Genes: Proteus_vulgaris_NCTC401__.RAST.CDS.872

15. cytidine kinase (GTP) (CYTDK2), EC 2.7.1.213, 2.7.1.48
   Cytidine + GTP => CMP + GDP + H+  (cytoplasm)
   Genes: Proteus_vulgaris_NCTC401__.RAST.CDS.872

16. Cytidylate Kinase (CMP) (CYTK1), EC 2.7.4.14, 2.7.4.25
   ATP + CMP <=> ADP + CDP  (cytoplasm)
   Genes: Proteus_vulgaris_NCTC401__.RAST.CDS.1011

17. Nucleoside-Diphosphate Kinase (ATP:CDP) (NDPK3), EC 2.7.4.6
   ATP + CDP <=> ADP + CTP  (cytoplasm)
   Genes: Proteus_vulgaris_NCTC401__.RAST.CDS.3686

18. dCTP deaminase (DCTPD2), EC 3.5.4.13
   CTP + H2O + H+ => Ammonium + UTP  (cytoplasm)
   Genes: Proteus_vulgaris_NCTC401__.RAST.CDS.873

19. CTP Synthase (NH3) (CTPS1), EC 6.3.4.2
   ATP + Ammonium + UTP => ADP + CTP + 2 H+ + phosphate  (cytoplasm)
   Genes: Proteus_vulgaris_NCTC401__.RAST.CDS.2128

20. ribonucleoside-triphosphate reductase (CTP) (RNTR3), EC 1.17.4.2
   CTP + Reduced thioredoxin => dCTP + H2O + Oxidized thioredoxin  (cytoplasm)
   Genes: Proteus_vulgaris_NCTC401__.RAST.CDS.330

21. dCTP deaminase (DCTPD), EC 3.5.4.13
   dCTP + H2O + H+ => dUTP + Ammonium  (cytoplasm)
   Genes: Proteus_vulgaris_NCTC401__.RAST.CDS.873

22. Nucleoside-Diphosphate Kinase (ATP:dUDP) (NDPK6), EC 2.7.4.6
   ATP + dUDP <=> ADP + dUTP  (cytoplasm)
   Genes: Proteus_vulgaris_NCTC401__.RAST.CDS.3686

23. Nucleoside-Diphosphate Kinase (ATP:dCDP) (NDPK7), EC 2.7.4.6
   ATP + dCDP <=> ADP + dCTP  (cytoplasm)
   Genes: Proteus_vulgaris_NCTC401__.RAST.CDS.3686

24. UTPcytidine 5-phosphotransferase (CYTDK4), EC 2.7.1.48
   Cytidine + UTP => CMP + H+ + UDP  (cytoplasm)
   Genes: Proteus_vulgaris_NCTC401__.RAST.CDS.872

25. Nucleoside-Diphosphate Kinase (ATP:UDP) (NDPK2), EC 2.7.4.6
   ATP + UDP <=> ADP + UTP  (cytoplasm)
   Genes: Proteus_vulgaris_NCTC401__.RAST.CDS.3686

26. ribonucleoside-triphosphate reductase (UTP) (RNTR4), EC 1.17.4.2
   Reduced thioredoxin + UTP => dUTP + H2O + Oxidized thioredoxin  (cytoplasm)
   Genes: Proteus_vulgaris_NCTC401__.RAST.CDS.330

27. Ribonucleoside-Diphosphate Reductase (CDP) (RNDR3), EC 1.17.4.1
   CDP + Reduced thioredoxin => dCDP + H2O + Oxidized thioredoxin  (cytoplasm)
   Genes: Proteus_vulgaris_NCTC401__.RAST.CDS.3566 or (Proteus_vulgaris_NCTC401__.RAST.CDS.21 and Proteus_vulgaris_NCTC401__.RAST.CDS.20 and Proteus_vulgaris_NCTC401__.RAST.CDS.22) or Proteus_vulgaris_NCTC401__.RAST.CDS.3565

28. Cytidylate Kinase (dCMP) (CYTK2), EC 2.7.4.13, 2.7.4.14, 2.7.4.25
   ATP + dCMP <=> ADP + dCDP  (cytoplasm)
   Genes: Proteus_vulgaris_NCTC401__.RAST.CDS.1011

29. Deoxyguanylate Kinase (dGMP:ATP) (DGK1), EC 2.7.4.12, 2.7.4.13, 2.7.4.8
   ATP + dGMP <=> ADP + dGDP  (cytoplasm)
   Genes: Proteus_vulgaris_NCTC401__.RAST.CDS.653

30. Nucleoside-Diphosphate Kinase (ATP:dGDP) (NDPK5), EC 2.7.4.6
   ATP + dGDP <=> ADP + dGTP  (cytoplasm)
   Genes: Proteus_vulgaris_NCTC401__.RAST.CDS.3686

31. Nucleoside triphosphate tripolyhydrolase (NTPTP1), EC 3.1.5.1
   dGTP + H2O => Deoxyguanosine + triphosphate(5-)  (cytoplasm)
   Genes: Proteus_vulgaris_NCTC401__.RAST.CDS.2132

32. adenylate kinase (Inorganic triphosphate) (ADK2), EC 2.7.4.3
   AMP + triphosphate(5-) <=> ADP + Diphosphate  (cytoplasm)
   Genes: Proteus_vulgaris_NCTC401__.RAST.CDS.1476

33. Deoxyuridine Kinase (ATP:Deoxyuridine) (DURIK1), EC 2.7.1.145, 2.7.1.21
   ATP + Deoxyuridine => ADP + dUMP + H+  (cytoplasm)
   Genes: Proteus_vulgaris_NCTC401__.RAST.CDS.3247

34. Thymidylate Synthase (TMDS), EC 2.1.1.45
   dUMP + 5,10-Methylenetetrahydrofolate => 7,8-Dihydrofolate + dTMP  (cytoplasm)
   Genes: Proteus_vulgaris_NCTC401__.RAST.CDS.1653

35. DTMP Kinase (DTMPK), EC 2.7.4.12, 2.7.4.13, 2.7.4.9
   ATP + dTMP => ADP + dTDP  (cytoplasm)
   Genes: Proteus_vulgaris_NCTC401__.RAST.CDS.2547

36. Nucleoside-Diphosphate Kinase (ATP:dTDP) (NDPK4), EC 2.7.4.6
   ATP + dTDP <=> ADP + dTTP  (cytoplasm)
   Genes: Proteus_vulgaris_NCTC401__.RAST.CDS.3686

37. Deoxyuridine Phosphorylase (DURIPP), EC 2.4.2.1, 2.4.2.2, 2.4.2.3, 2.4.2.4
   Deoxyuridine + phosphate <=> 2-Deoxy-D-ribose 1-phosphate + uracil  (cytoplasm)
   Genes: Proteus_vulgaris_NCTC401__.RAST.CDS.2078 or Proteus_vulgaris_NCTC401__.RAST.CDS.1772

38. guanosine-5-triphosphate,3-diphosphate diphosphatase (GTPDPDP), EC 3.6.1.40
   Guanosine 3-diphosphate 5-triphosphate + H2O => H+ + phosphate + Guanosine 3,5-bis(diphosphate)  (cytoplasm)
   Genes: Proteus_vulgaris_NCTC401__.RAST.CDS.467

39. guanosine-3,5-bis(diphosphate) 3-diphosphatase (PPGPPDP), EC 3.1.7.2
   H2O + Guanosine 3,5-bis(diphosphate) => GDP + Diphosphate  (cytoplasm)
   Genes: Proteus_vulgaris_NCTC401__.RAST.CDS.651

40. IMP Dehydrogenase (IMPD), EC 1.1.1.205
   H2O + IMP + NAD+ => H+ + NADH + Xanthosine 5-phosphate  (cytoplasm)
   Genes: Proteus_vulgaris_NCTC401__.RAST.CDS.3361

41. GMP Synthase (GMPS2), EC 6.3.5.2
   ATP + L-glutamine + H2O + Xanthosine 5-phosphate => AMP + L-glutamate + GMP + 2 H+ + Diphosphate  (cytoplasm)
   Genes: Proteus_vulgaris_NCTC401__.RAST.CDS.3360

42. Guanylate Kinase (GMP:ATP) (GK1), EC 2.7.4.8
   ATP + GMP <=> ADP + GDP  (cytoplasm)
   Genes: Proteus_vulgaris_NCTC401__.RAST.CDS.653

43. guanylate kinase (GMPdATP) (GK2), EC 2.7.4.8
   dATP + GMP <=> dADP + GDP  (cytoplasm)
   Genes: Proteus_vulgaris_NCTC401__.RAST.CDS.653

44. Nucleoside-Diphosphate Kinase (ATP:dADP) (NDPK8), EC 2.7.4.6
   ATP + dADP <=> ADP + dATP  (cytoplasm)
   Genes: Proteus_vulgaris_NCTC401__.RAST.CDS.3686

45. ATP:AMP Phosphotransferase Ec:2.7.4.11 (r0345)
   ATP + dAMP(2-) <=> ADP + dADP  (cytoplasm)
   Genes: Proteus_vulgaris_NCTC401__.RAST.CDS.1476

46. 5-Nucleotidase (GMP) (NTD9), EC 3.1.3.5
   GMP + H2O => Guanosine + phosphate  (cytoplasm)
   Genes: Proteus_vulgaris_NCTC401__.RAST.CDS.2299 or Proteus_vulgaris_NCTC401__.RAST.CDS.2962 or Proteus_vulgaris_NCTC401__.RAST.CDS.1088 or Proteus_vulgaris_NCTC401__.RAST.CDS.1469

47. Guanosine ribohydrolase (GNNUC), EC 3.2.2.1
   Guanosine + H2O => Guanine + D-ribose  (cytoplasm)
   Genes: Proteus_vulgaris_NCTC401__.RAST.CDS.1061

48. guanosine kinase (GSNK), EC 2.7.1.73
   ATP + Guanosine => ADP + GMP + H+  (cytoplasm)
   Genes: Proteus_vulgaris_NCTC401__.RAST.CDS.1473

49. 5-Nucleotidase (XMP) (NTD10), EC 3.1.3.5
   H2O + Xanthosine 5-phosphate => phosphate + xanthosine  (cytoplasm)
   Genes: Proteus_vulgaris_NCTC401__.RAST.CDS.1469 or Proteus_vulgaris_NCTC401__.RAST.CDS.1088 or Proteus_vulgaris_NCTC401__.RAST.CDS.2962 or Proteus_vulgaris_NCTC401__.RAST.CDS.2299

50. Xanthosine hydrolase (XTSNH), EC 3.2.2.8
   H2O + xanthosine => D-ribose + Xanthine  (cytoplasm)
   Genes: Proteus_vulgaris_NCTC401__.RAST.CDS.1061

51. Inosine hydrolase (INSH), EC 3.2.2.8
   H2O + Inosine => Hypoxanthine + D-ribose  (cytoplasm)
   Genes: Proteus_vulgaris_NCTC401__.RAST.CDS.1061

52. Nucleoside-Diphosphate Kinase (ATP:GDP) (NDPK1), EC 2.7.4.6
   ATP + GDP <=> ADP + GTP  (cytoplasm)
   Genes: Proteus_vulgaris_NCTC401__.RAST.CDS.3686

53. 5-Nucleotidase (dAMP) (NTD6), EC 3.1.3.5, 3.1.3.89
   dAMP(2-) + H2O => 2-deoxyadenosine + phosphate  (cytoplasm)
   Genes: Proteus_vulgaris_NCTC401__.RAST.CDS.1469 or Proteus_vulgaris_NCTC401__.RAST.CDS.1088 or Proteus_vulgaris_NCTC401__.RAST.CDS.2299 or Proteus_vulgaris_NCTC401__.RAST.CDS.2962

54. Deoxyadenosine Deaminase (DADA), EC 3.5.4.4
   2-deoxyadenosine + H2O + H+ => Deoxyinosine + Ammonium  (cytoplasm)
   Genes: Proteus_vulgaris_NCTC401__.RAST.CDS.2910

55. 5-Nucleotidase (AMP) (NTD7), EC 3.1.3.5
   AMP + H2O => Adenosine + phosphate  (cytoplasm)
   Genes: Proteus_vulgaris_NCTC401__.RAST.CDS.1469 or Proteus_vulgaris_NCTC401__.RAST.CDS.1088 or Proteus_vulgaris_NCTC401__.RAST.CDS.2962 or Proteus_vulgaris_NCTC401__.RAST.CDS.2299

56. 5-Nucleotidase (dGMP) (NTD8), EC 3.1.3.5, 3.1.3.89
   dGMP + H2O => Deoxyguanosine + phosphate  (cytoplasm)
   Genes: Proteus_vulgaris_NCTC401__.RAST.CDS.1469 or Proteus_vulgaris_NCTC401__.RAST.CDS.1088 or Proteus_vulgaris_NCTC401__.RAST.CDS.2299 or Proteus_vulgaris_NCTC401__.RAST.CDS.2962

57. Ribonucleoside-Diphosphate Reductase (ADP) (RNDR1), EC 1.17.4.1
   ADP + Reduced thioredoxin => dADP + H2O + Oxidized thioredoxin  (cytoplasm)
   Genes: Proteus_vulgaris_NCTC401__.RAST.CDS.3566 or (Proteus_vulgaris_NCTC401__.RAST.CDS.22 and Proteus_vulgaris_NCTC401__.RAST.CDS.20 and Proteus_vulgaris_NCTC401__.RAST.CDS.21) or Proteus_vulgaris_NCTC401__.RAST.CDS.3565

58. Ribonucleoside-Diphosphate Reductase (GDP) (RNDR2), EC 1.17.4.1
   GDP + Reduced thioredoxin => dGDP + H2O + Oxidized thioredoxin  (cytoplasm)
   Genes: Proteus_vulgaris_NCTC401__.RAST.CDS.3566 or (Proteus_vulgaris_NCTC401__.RAST.CDS.20 and Proteus_vulgaris_NCTC401__.RAST.CDS.21 and Proteus_vulgaris_NCTC401__.RAST.CDS.22) or Proteus_vulgaris_NCTC401__.RAST.CDS.3565

59. Ribonucleoside-Diphosphate Reductase (UDP) (RNDR4), EC 1.17.4.1
   Reduced thioredoxin + UDP => dUDP + H2O + Oxidized thioredoxin  (cytoplasm)
   Genes: Proteus_vulgaris_NCTC401__.RAST.CDS.3566 or (Proteus_vulgaris_NCTC401__.RAST.CDS.21 and Proteus_vulgaris_NCTC401__.RAST.CDS.20 and Proteus_vulgaris_NCTC401__.RAST.CDS.22) or Proteus_vulgaris_NCTC401__.RAST.CDS.3565

60. ribonucleoside-triphosphate reductase (ATP) (RNTR1), EC 1.17.4.2
   ATP + Reduced thioredoxin => dATP + H2O + Oxidized thioredoxin  (cytoplasm)
   Genes: Proteus_vulgaris_NCTC401__.RAST.CDS.330

61. ribonucleoside-triphosphate reductase (GTP) (RNTR2), EC 1.17.4.2
   GTP + Reduced thioredoxin => dGTP + H2O + Oxidized thioredoxin  (cytoplasm)
   Genes: Proteus_vulgaris_NCTC401__.RAST.CDS.330

62. Sulfate Adenylyltransferase (SADT), EC 2.7.7.4
   ATP + H+ + sulfate => 5-adenylyl sulfate(2-) + Diphosphate  (cytoplasm)
   Genes: Proteus_vulgaris_NCTC401__.RAST.CDS.1532 or Proteus_vulgaris_NCTC401__.RAST.CDS.1531

63. Adenylyl-Sulfate Kinase (ADSK), EC 2.7.1.25
   5-adenylyl sulfate(2-) + ATP => ADP + H+ + Phosphoadenosine phosphosulfate  (cytoplasm)
   Genes: Proteus_vulgaris_NCTC401__.RAST.CDS.1530

64. Thymidine Kinase (ATP:Thymidine) (TMDK1), EC 2.7.1.145, 2.7.1.21
   ATP + Thymidine => ADP + dTMP + H+  (cytoplasm)
   Genes: Proteus_vulgaris_NCTC401__.RAST.CDS.3247

65. ITPcytidine 5-phosphotransferase (CYTDK3), EC 2.7.4.14
   Cytidine + ITP(3-) => CMP + H+ + IDP(3-)  (cytoplasm)
   Genes: Proteus_vulgaris_NCTC401__.RAST.CDS.1011

66. Nucleoside-Diphosphate Kinase (ATP:IDP) (NDPK9), EC 2.7.4.6
   ATP + IDP(3-) <=> ADP + ITP(3-)  (cytoplasm)
   Genes: Proteus_vulgaris_NCTC401__.RAST.CDS.3686

Genes: Proteus_vulgaris_NCTC401__.RAST.CDS.2301, Proteus_vulgaris_NCTC401__.RAST.CDS.1476, Proteus_vulgaris_NCTC401__.RAST.CDS.446, Proteus_vulgaris_NCTC401__.RAST.CDS.1697, Proteus_vulgaris_NCTC401__.RAST.CDS.2719, Proteus_vulgaris_NCTC401__.RAST.CDS.1684, Proteus_vulgaris_NCTC401__.RAST.CDS.1530, Proteus_vulgaris_NCTC401__.RAST.CDS.410, Proteus_vulgaris_NCTC401__.RAST.CDS.3063, Proteus_vulgaris_NCTC401__.RAST.CDS.1671, Proteus_vulgaris_NCTC401__.RAST.CDS.389, Proteus_vulgaris_NCTC401__.RAST.CDS.2128, Proteus_vulgaris_NCTC401__.RAST.CDS.872, Proteus_vulgaris_NCTC401__.RAST.CDS.1011, Proteus_vulgaris_NCTC401__.RAST.CDS.2910, Proteus_vulgaris_NCTC401__.RAST.CDS.873, Proteus_vulgaris_NCTC401__.RAST.CDS.653, Proteus_vulgaris_NCTC401__.RAST.CDS.2547, Proteus_vulgaris_NCTC401__.RAST.CDS.3247, Proteus_vulgaris_NCTC401__.RAST.CDS.2078, Proteus_vulgaris_NCTC401__.RAST.CDS.1772, Proteus_vulgaris_NCTC401__.RAST.CDS.3360, Proteus_vulgaris_NCTC401__.RAST.CDS.1061, Proteus_vulgaris_NCTC401__.RAST.CDS.1473, Proteus_vulgaris_NCTC401__.RAST.CDS.467, Proteus_vulgaris_NCTC401__.RAST.CDS.3361, Proteus_vulgaris_NCTC401__.RAST.CDS.3686, Proteus_vulgaris_NCTC401__.RAST.CDS.1469, Proteus_vulgaris_NCTC401__.RAST.CDS.1088, Proteus_vulgaris_NCTC401__.RAST.CDS.2962, Proteus_vulgaris_NCTC401__.RAST.CDS.2299, Proteus_vulgaris_NCTC401__.RAST.CDS.2132, Proteus_vulgaris_NCTC401__.RAST.CDS.651, Proteus_vulgaris_NCTC401__.RAST.CDS.3566, Proteus_vulgaris_NCTC401__.RAST.CDS.22, Proteus_vulgaris_NCTC401__.RAST.CDS.20, Proteus_vulgaris_NCTC401__.RAST.CDS.21, Proteus_vulgaris_NCTC401__.RAST.CDS.3565, Proteus_vulgaris_NCTC401__.RAST.CDS.330, Proteus_vulgaris_NCTC401__.RAST.CDS.1532, Proteus_vulgaris_NCTC401__.RAST.CDS.1531, Proteus_vulgaris_NCTC401__.RAST.CDS.1653